CDP-diacylglycerol biosynthesis in Drosophila ananassae

Class: Phospholipid metabolism. Proteins placed by automatic annotation (unreviewed entries).

Sub-pathway: CDP-diacylglycerol from sn-glycerol 3-phosphate
Step 3 of 3: phosphatidate cytidylyltransferase (EC 2.7.7.41). Genes: Dana\GF16896 (GF16896, B3LWQ9), Dana\GF23961 (GF23961, B3M419)
  a 1,2-diacyl-sn-glycero-3-phosphate + CTP + H(+) = a CDP-1,2-diacyl-sn-glycerol + diphosphate [RHEA:16229]
